Galactose metabolism in Clostridium amazonitimonense MGYG HGUT 01477
Subsystem of AGORA2 Clostridium amazonitimonense MGYG HGUT 01477, a genome-scale metabolic model of Clostridium amazonitimonense MGYG HGUT 01477, version 2.01. It holds 4 reactions and 5 genes.

reaction | equation | compartment | EC | gene rule | PMID
GALK: Galactokinase | ATP + D-Galactose -> ADP + D-galactopyranose 1-phosphate + proton | cytosol | 2.7.1.6 | TV46_RS15005 | -
GALT: Galactose-1-Phosphate Uridylyltransferase | D-galactopyranose 1-phosphate + proton + UTP <-> Diphosphate + UDP-D-galactose(2-) | cytosol | 2.7.7.10, 2.7.7.64 | TV46_RS15015 | -
UDPG4E: UDPglucose 4-Epimerase | UDPglucose <-> UDP-D-galactose(2-) | cytosol | 5.1.3.2 | TV46_RS07570 or TV46_RS15010 | -
GALU: UTP-Glucose-1-Phosphate Uridylyltransferase | D-Glucose 1-phosphate + proton + UTP <-> Diphosphate + UDPglucose | cytosol | 2.7.7.9 | TV46_RS07575 | -

Genes: TV46_RS15005, TV46_RS15015, TV46_RS07575, TV46_RS07570, TV46_RS15010